# RNA processing > RNA modification > rRNA/tRNA methylation > TRM7-TRM732/TRM734 tRNA cytidine/guanosine-methyltransferase complex

Organism: Ostreococcus lucimarinus
Source: MapMan bin assignment (Mercator4 X4, Ensembl Plants 39)

RNA processing > RNA modification > rRNA/tRNA methylation > TRM7-TRM732/TRM734 tRNA cytidine/guanosine-methyltransferase complex > TRM7 component (1):
OSTLU_12560

RNA processing > RNA modification > rRNA/tRNA methylation > TRM7-TRM732/TRM734 tRNA cytidine/guanosine-methyltransferase complex > TRM732 component (1):
- OSTLU_15936 (hypothetical protein)

Identifier: 16.7.7.8
Parent bin: RNA processing > RNA modification > rRNA/tRNA methylation
Child terms with annotated genes: RNA processing > RNA modification > rRNA/tRNA methylation > TRM7-TRM732/TRM734 tRNA cytidine/guanosine-methyltransferase complex > TRM7 component (1); RNA processing > RNA modification > rRNA/tRNA methylation > TRM7-TRM732/TRM734 tRNA cytidine/guanosine-methyltransferase complex > TRM732 component (1)
